# Two-component system - Skermanella rosea
KEGG pathway sroe02020
Organism: Skermanella rosea (Prokaryotes > Bacteria > Alphaproteobacteria > Skermanella)
The steps and any description are KEGG's general ones. This genome's genes are matched to them by orthology.
Class: Environmental Information Processing > Signal transduction

[Interactions and regulation (reference wiring, genes placed by orthology)]
ntrC induces expression of glnA/JL101_017225 [glnA]/JL101_019680 [glnA].
The complex of JL101_001910 [cheA] + JL101_031215 [aer] group (JL101_031215 [aer], JL101_000730 [mcp], JL101_006255 [mcp], JL101_007030 [mcp], JL101_009610 [mcp], JL101_010480 [mcp], JL101_014845 [mcp]) activates JL101_001920 [cheY] and cheB/JL101_001925 [cheB]/JL101_020615 [cheBR] by phosphorylation.
cheB/JL101_001925 [cheB]/JL101_020615 [cheBR] inhibits JL101_031215 [aer] group by demethylation.
JL101_012840 [cheR]/JL101_020615 [cheBR] activates JL101_031215 [aer] group by methylation.

[Genes]
JL101_010230: nitrate reductase subunit alpha [K00370; EC 1.7.5.1, 1.7.99.-]
narH (JL101_010225): nitrate reductase subunit beta [K00371; EC 1.7.5.1, 1.7.99.-]
narI (JL101_010215): respiratory nitrate reductase subunit gamma [K00374; EC 1.7.5.1, 1.7.99.-]
ccoN (JL101_000225): cytochrome c oxidase cbb3-type subunit I [K00404; EC 7.1.1.9]
ccoO (JL101_000230): cytochrome c oxidase cbb3-type subunit II [K00405]
ccoP (JL101_000240): cytochrome c oxidase cbb3-type subunit III [K00406]
JL101_000235: cbb3-type cytochrome c oxidase subunit 3 [K00407]
petA (JL101_004150): ubiquinol-cytochrome c reductase iron-sulfur subunit [K00411; EC 7.1.1.8]
cydB (JL101_004945): cytochrome bd ubiquinol oxidase subunit II [K00426; EC 7.1.1.7]
JL101_012840: protein-glutamate O-methyltransferase CheR [K00575; EC 2.1.1.80]
JL101_000435: acetyl-CoA C-acetyltransferase [K00626; EC 2.3.1.9]
JL101_013875: acetyl-CoA C-acetyltransferase [K00626; EC 2.3.1.9]
bktB (JL101_021395): beta-ketothiolase BktB [K00626; EC 2.3.1.9]
JL101_029225: acetyl-CoA acetyltransferase [K00626; EC 2.3.1.9]
JL101_018045: alkaline phosphatase D family protein [K01113; EC 3.1.3.1]
JL101_019905: cellulase family glycosylhydrolase [K01179; EC 3.2.1.4]
JL101_015765: hypothetical protein [K01425; EC 3.5.1.2]
kdpA (JL101_026625): potassium-transporting ATPase potassium-binding subunit [K01546]
kdpB (JL101_026630): potassium-transporting ATPase ATP-binding subunit [K01547; EC 7.2.2.6]
kdpC (JL101_026635): potassium-transporting ATPase KdpC subunit [K01548]
wecB (JL101_004770): UDP-N-acetylglucosamine 2-epimerase (non-hydrolyzing) [K01791; EC 5.1.3.14]
glnA (JL101_010550): type I glutamate--ammonia ligase [K01915; EC 6.3.1.2]
JL101_017225: glutamine synthetase beta-grasp domain-containing protein [K01915; EC 6.3.1.2]
JL101_019680: glutamine synthetase family protein [K01915; EC 6.3.1.2]
JL101_007235: polysaccharide export protein [K01991]
JL101_009405: SLBB domain-containing protein [K01991]
JL101_022550: polysaccharide export protein [K01991]
pstS (JL101_013765): phosphate ABC transporter substrate-binding protein PstS [K02040]
JL101_028555: PstS family phosphate ABC transporter substrate-binding protein [K02040]
pstS (JL101_032925): phosphate ABC transporter substrate-binding protein PstS [K02040]
cpaB (JL101_030845): pilus assembly protein CpaB [K02279]
dnaA (JL101_000005): chromosomal replication initiator protein [K02313]
JL101_000555: flagellin [K02406]
JL101_002005: nucleotide sugar dehydrogenase [K02472; EC 1.1.1.336]
wecC (JL101_004775): UDP-N-acetyl-D-mannosamine dehydrogenase [K02472; EC 1.1.1.336]
motA (JL101_008350): flagellar motor stator protein MotA [K02556]
motA (JL101_023415): flagellar motor stator protein MotA [K02556]
nifA (JL101_022925): Nif-specific regulatory protein [K02584]
rpoN (JL101_005090): RNA polymerase sigma-54 factor [K03092]
JL101_000730: methyl-accepting chemotaxis protein [K03406]
JL101_006255: methyl-accepting chemotaxis protein [K03406]
JL101_007030: methyl-accepting chemotaxis protein [K03406]
JL101_009610: methyl-accepting chemotaxis protein [K03406]
JL101_010480: methyl-accepting chemotaxis protein [K03406]
JL101_014845: cache domain-containing protein [K03406]
JL101_001910: chemotaxis protein CheW [K03407; EC 2.7.13.3]
JL101_001925: chemotaxis response regulator protein-glutamate methylesterase [K03412; EC 3.1.1.61, 3.5.1.44]
cheB (JL101_012830): chemotaxis-specific protein-glutamate methyltransferase CheB [K03412; EC 3.1.1.61, 3.5.1.44]
JL101_001920: response regulator [K03413]
cybH (JL101_018870): Ni/Fe-hydrogenase 1 B-type cytochrome subunit [K03620]
JL101_031215: methyl-accepting chemotaxis protein [K03776]
JL101_018865: nickel-dependent hydrogenase large subunit [K06281; EC 1.12.99.6]
uraH (JL101_011280): hydroxyisourate hydrolase [K07127; EC 3.5.2.17]
msrP (JL101_000310): methionine sulfoxide reductase catalytic subunit [K07147; EC 1.8.-.-]
JL101_010025: FecR domain-containing protein [K07165]
phoB (JL101_028580): two-component system, OmpR family, phosphate regulon response regulator PhoB [K07657]
ntrC (JL101_012360): two-component system, NtrC family, nitrogen regulation response regulator GlnG [K07712]
JL101_024130: PAS domain S-box protein [K07716; EC 2.7.13.3]
JL101_021590: tripartite tricarboxylate transporter permease [K07793]
JL101_028740: tripartite tricarboxylate transporter permease [K07793]
JL101_030275: tripartite tricarboxylate transporter permease [K07793]
JL101_032000: tripartite tricarboxylate transporter permease [K07793]
JL101_033605: tripartite tricarboxylate transporter permease [K07793]
JL101_035075: tripartite tricarboxylate transporter permease [K07793]
JL101_018405: tripartite tricarboxylate transporter TctB family protein [K07794]
JL101_021595: tripartite tricarboxylate transporter TctB family protein [K07794]
JL101_028735: tripartite tricarboxylate transporter TctB family protein [K07794]
JL101_030270: tripartite tricarboxylate transporter TctB family protein [K07794]
JL101_032005: tripartite tricarboxylate transporter TctB family protein [K07794]
JL101_035070: tripartite tricarboxylate transporter TctB family protein [K07794]
JL101_018400: tripartite tricarboxylate transporter substrate binding protein [K07795]
JL101_027810: tripartite tricarboxylate transporter substrate binding protein [K07795]
JL101_028730: tripartite tricarboxylate transporter substrate binding protein [K07795]
JL101_030265: tripartite tricarboxylate transporter substrate binding protein [K07795]
JL101_032010: tripartite tricarboxylate transporter substrate binding protein [K07795]
JL101_035065: tripartite tricarboxylate transporter substrate binding protein [K07795]
oxlT (JL101_031100): oxalate\/formate MFS antiporter [K08177]
oxlT (JL101_031130): oxalate\/formate MFS antiporter [K08177]
ddpX (JL101_028450): zinc D-Ala-D-Ala dipeptidase [K08641; EC 3.4.13.22]
JL101_000550: cytochrome c family protein [K08738]
JL101_023390: c-type cytochrome [K08738]
JL101_026385: cytochrome c family protein [K08738]
JL101_026580: c-type cytochrome [K08738]
pufL (JL101_015270): photosynthetic reaction center L subunit [K08928]
pufM (JL101_015265): photosynthetic reaction center M subunit [K08929]
JL101_008515: dicarboxylate\/amino acid:cation symporter [K11103]
JL101_001110: C4-dicarboxylate TRAP transporter substrate-binding protein [K11688]
dctP (JL101_004040): TRAP transporter substrate-binding protein DctP [K11688]
JL101_010475: DctP family TRAP transporter solute-binding subunit [K11688]
JL101_011655: TRAP transporter substrate-binding protein [K11688]
JL101_016985: DctP family TRAP transporter solute-binding subunit [K11688]
JL101_017010: TRAP transporter substrate-binding protein [K11688]
dctP (JL101_017025): TRAP transporter substrate-binding protein DctP [K11688]
JL101_017085: TRAP transporter substrate-binding protein [K11688]
JL101_017675: TRAP transporter substrate-binding protein [K11688]
JL101_018100: TRAP transporter substrate-binding protein [K11688]
JL101_018290: TRAP transporter substrate-binding protein [K11688]
JL101_019690: TRAP transporter substrate-binding protein [K11688]
JL101_021505: TRAP transporter substrate-binding protein [K11688]
JL101_022935: TRAP transporter substrate-binding protein [K11688]
JL101_023835: TRAP transporter substrate-binding protein [K11688]
dctP (JL101_024125): TRAP transporter substrate-binding protein DctP [K11688]
JL101_025045: TRAP transporter substrate-binding protein [K11688]
JL101_028890: sialic acid TRAP transporter substrate-binding protein SiaP [K11688]
JL101_029240: DctP family TRAP transporter solute-binding subunit [K11688]
JL101_029700: TRAP transporter substrate-binding protein [K11688]
JL101_031585: TRAP transporter substrate-binding protein [K11688]
JL101_031635: TRAP transporter substrate-binding protein [K11688]
JL101_031795: TRAP transporter substrate-binding protein [K11688]
JL101_031835: TRAP transporter substrate-binding protein [K11688]
JL101_032030: DctP family TRAP transporter solute-binding subunit [K11688]
JL101_033730: TRAP transporter substrate-binding protein [K11688]
JL101_034780: TRAP transporter substrate-binding protein [K11688]
JL101_034820: TRAP transporter substrate-binding protein [K11688]
JL101_034860: TRAP transporter substrate-binding protein [K11688]
JL101_001115: TRAP transporter small permease [K11689]
JL101_004045: TRAP transporter small permease subunit [K11689]
JL101_007805: TRAP transporter small permease subunit [K11689]
JL101_011650: TRAP transporter small permease subunit [K11689]
JL101_016990: TRAP transporter small permease [K11689]
JL101_017030: TRAP transporter small permease subunit [K11689]
JL101_017075: TRAP transporter small permease [K11689]
JL101_017680: TRAP transporter small permease [K11689]
JL101_018095: TRAP transporter small permease [K11689]
JL101_018285: TRAP transporter small permease [K11689]
JL101_021510: TRAP transporter small permease [K11689]
JL101_022940: TRAP transporter small permease [K11689]
JL101_023830: TRAP transporter small permease [K11689]
JL101_025050: TRAP transporter small permease [K11689]
JL101_028895: TRAP transporter small permease [K11689]
JL101_029230: TRAP transporter small permease subunit [K11689]
JL101_031580: TRAP transporter small permease [K11689]
JL101_031630: TRAP transporter small permease [K11689]
JL101_031790: TRAP transporter small permease [K11689]
JL101_031830: TRAP transporter small permease [K11689]
JL101_034870: TRAP transporter small permease [K11689]
JL101_001120: TRAP transporter large permease [K11690]
JL101_004050: TRAP transporter large permease [K11690]
JL101_007810: TRAP transporter large permease subunit [K11690]
JL101_011645: TRAP transporter large permease subunit [K11690]
JL101_016995: TRAP transporter large permease [K11690]
JL101_017035: TRAP transporter large permease subunit [K11690]
JL101_017080: TRAP transporter large permease subunit [K11690]
JL101_017685: TRAP transporter large permease [K11690]
JL101_018090: TRAP transporter large permease subunit [K11690]
JL101_018280: TRAP transporter large permease [K11690]
JL101_021515: TRAP transporter large permease [K11690]
JL101_022945: TRAP transporter large permease [K11690]
JL101_023825: TRAP transporter large permease subunit [K11690]
JL101_025055: TRAP transporter large permease [K11690]
JL101_028900: TRAP transporter large permease [K11690]
JL101_029235: TRAP transporter large permease [K11690]
JL101_031575: TRAP transporter large permease [K11690]
JL101_031625: TRAP transporter large permease [K11690]
JL101_031785: TRAP transporter large permease [K11690]
JL101_031825: TRAP transporter large permease subunit [K11690]
JL101_034865: TRAP transporter large permease subunit [K11690]
JL101_012055: TolC family protein [K12340]
JL101_012060: TolC family protein [K12340]
JL101_012065: TolC family protein [K12340]
JL101_012500: TolC family outer membrane protein [K12340]
JL101_020615: PAS domain S-box protein [K13924; EC 2.1.1.80, 3.1.1.61]
puhA (JL101_015205): photosynthetic reaction center H subunit [K13991]
JL101_031560: PAS domain S-box protein [K20975; EC 2.7.13.3]
